# GDF7
Organism: Ovis aries

Receptors in cell-cell communication lists:
ACVR2A (Activin receptor type-2A): listed by ConnectomeDB2025; inferred from the human pair; PMID 16049014, 21702718
ACVR2B: listed by ConnectomeDB2025; inferred from the human pair; PMID 21702718
BMPR1A: listed by ConnectomeDB2025; inferred from the human pair; PMID 16049014, 21702718
BMPR1B: listed by ConnectomeDB2025; inferred from the human pair; PMID 16049014, 21702718
BMPR2: listed by ConnectomeDB2025; inferred from the human pair; PMID 16049014, 21702718